Lipid metabolism > fatty acid biosynthesis > citrate shuttle > MPC pyruvate carrier complex
Aegilops tauschii, MapMan bin assignment (PLAZA 5.0)

Identifier: 5.1.1.5
Parent bin: Lipid metabolism > fatty acid biosynthesis > citrate shuttle
Child terms with annotated genes: Lipid metabolism > fatty acid biosynthesis > citrate shuttle > MPC pyruvate carrier complex > component MPC1 (1); Lipid metabolism > fatty acid biosynthesis > citrate shuttle > MPC pyruvate carrier complex > component MPC2 (3)

Lipid metabolism > fatty acid biosynthesis > citrate shuttle > MPC pyruvate carrier complex > component MPC1 (1):
- AET2Gv20786900

Lipid metabolism > fatty acid biosynthesis > citrate shuttle > MPC pyruvate carrier complex > component MPC2 (3):
AET7Gv20024100, AET7Gv20025100, AET2Gv20443800
